Protein translocation > mitochondrion > outer mitochondrion membrane TOM translocation system > component Tom22
Eragrostis curvula, MapMan bin assignment (PLAZA 5.0)

Identifier: 23.2.1.4
Parent bin: Protein translocation > mitochondrion > outer mitochondrion membrane TOM translocation system

Genes assigned to this bin (3):
- EJB05_29805
- EJB05_29806
- EJB05_53240
